Organism: Tolypothrix sp. PCC 7601, genome GCF_025677855.1 (Cyanobacteriota); 20 of 21 orthologous groups of one pathway present.

- RpsA, Ribosomal protein S1 (COG0539): HG267_RS27585 (WP_045872404.1, 300 aa), HG267_RS27695 (WP_045874844.1, 338 aa)
- RpsB, Ribosomal protein S2 (COG0052): HG267_RS17620 (WP_045869931.1, 264 aa)
- RpsC, Ribosomal protein S3 (COG0092): HG267_RS04165 (WP_045870368.1, 253 aa)
- RpsD, Ribosomal protein S4 or related protein (COG0522): HG267_RS23950 (WP_045868307.1, 202 aa)
- RpsE, Ribosomal protein S5 (COG0098): HG267_RS04115 (WP_045870359.1, 175 aa)
- RpsF, Ribosomal protein S6 (COG0360): HG267_RS10850 (WP_045869598.1, 108 aa)
- RpsG, Ribosomal protein S7 (COG0049): HG267_RS23135 (WP_045868171.1, 156 aa)
- RpsH, Ribosomal protein S8 (COG0096): HG267_RS04130 (WP_045870362.1, 133 aa)
- RpsI, Ribosomal protein S9 (COG0103): HG267_RS04055 (WP_190445850.1, 138 aa)
- RpsJ, Ribosomal protein S10 (COG0051): HG267_RS23120 (WP_010998474.1, 105 aa)
- RpsL, Ribosomal protein S12 (COG0048): HG267_RS23140 (WP_045868172.1, 127 aa)
- RpsM, Ribosomal protein S13 (COG0099): HG267_RS04085 (WP_045870355.1, 126 aa)
- RpsN, Ribosomal protein S14 (COG0199): HG267_RS14340 (WP_045872590.1, 100 aa)
- RpsO, Ribosomal protein S15P/S13E (COG0184): HG267_RS29275 (WP_045871189.1, 89 aa)
- RpsP, Ribosomal protein S16 (COG0228): HG267_RS29180 (WP_045871172.1, 87 aa)
- RpsQ, Ribosomal protein S17 (COG0186): HG267_RS04150 (WP_045870365.1, 83 aa)
- RpsR, Ribosomal protein S18 (COG0238): HG267_RS05145 (WP_045870620.1, 71 aa)
- RpsS, Ribosomal protein S19 (COG0185): HG267_RS04175 (WP_045870370.1, 92 aa)
- RpsT, Ribosomal protein S20 (COG0268): HG267_RS24280 (WP_045868365.1, 98 aa)
- RpsU, Ribosomal protein S21 (COG0828): HG267_RS04590 (WP_045870434.1, 64 aa), HG267_RS29165 (WP_045871170.1, 58 aa), HG267_RS35425 (WP_045870964.1, 62 aa), HG267_RS40185 (WP_045873489.1, 62 aa), HG267_RS40715 (WP_015115835.1, 62 aa)
Not found in this genome: RpsK (COG0100)

Pathway or system: Ribosome 30S subunit.
